Organism: Thermodesulfobacterium commune DSM 2178. Proteins placed by automatic annotation (unreviewed entries).

Member: phenylacetate--CoA ligase (EC 6.2.1.30). Genes: HL41_03720 (A0A075WSV8), HL41_08565 (A0A075WTU1), HL41_08555 (A0A075X124)
  2-phenylacetate + ATP + CoA = phenylacetyl-CoA + AMP + diphosphate [RHEA:20956]

Pathway: phenylacetate degradation (aromatic compound metabolism) in Thermodesulfobacterium commune DSM 2178.
